Pinene, camphor and geraniol degradation - Marinobacter alkaliphilus
KEGG pathway mall00907
Organism: Marinobacter alkaliphilus (Prokaryotes > Bacteria > other Gammaproteobacteria > Marinobacter)
Projected from a reference pathway through KEGG orthologs, so not all of it need apply to this organism.
Class: Metabolism > Metabolism of terpenoids and polyketides

Reactions
Geranoyl-CoA => 3-(4-Methylpent-3-en-1-yl)pent-2-enedioyl-CoA. ATP + Geranoyl-CoA + HCO3- <=> ADP + Orthophosphate + 3-(4-Methylpent-3-en-1-yl)pent-2-enedioyl-CoA (R03494, EC 6.4.1.5). Catalysed by geranyl-CoA carboxylase alpha subunit: PBN92_14040; geranyl-CoA carboxylase beta subunit: PBN92_14025.
3-(4-Methylpent-3-en-1-yl)pent-2-enedioyl-CoA => 3-Hydroxy-3-(4-methylpent-3-en-1-yl)glutaryl-CoA. 3-Hydroxy-3-(4-methylpent-3-en-1-yl)glutaryl-CoA <=> 3-(4-Methylpent-3-en-1-yl)pent-2-enedioyl-CoA + H2O (R03493, EC 4.2.1.57). Catalysed by isohexenylglutaconyl-CoA hydratase: PBN92_14035.
3-Hydroxy-3-(4-methylpent-3-en-1-yl)glutaryl-CoA => 7-Methyl-3-oxo-6-octenoyl-CoA. 3-Hydroxy-3-(4-methylpent-3-en-1-yl)glutaryl-CoA <=> 7-Methyl-3-oxo-6-octenoyl-CoA + Acetate (R08090, EC 4.1.3.4). Catalysed by hydroxymethylglutaryl-CoA lyase: PBN92_05860.
7-Methyl-3-oxo-6-octenoyl-CoA => 5-Methylhex-4-enoyl-CoA. 7-Methyl-3-oxo-6-octenoyl-CoA + CoA <=> 5-Methylhex-4-enoyl-CoA + Acetyl-CoA (R08091, EC 2.3.1.16). Catalysed by acetyl-CoA acyltransferase: fadA (PBN92_10880).
(2E)-5-Methylhexa-2,4-dienoyl-CoA => 3-Hydroxy-5-methylhex-4-enoyl-CoA. (2E)-5-Methylhexa-2,4-dienoyl-CoA + H2O <=> 3-Hydroxy-5-methylhex-4-enoyl-CoA (R08093, EC 4.2.1.17). Catalysed by 3-hydroxyacyl-CoA dehydrogenase / enoyl-CoA hydratase / 3-hydroxybutyryl-CoA epimerase: PBN92_12255; 3-hydroxyacyl-CoA dehydrogenase / enoyl-CoA hydratase / 3-hydroxybutyryl-CoA epimerase / enoyl-CoA isomerase: fadB (PBN92_10885).
3-Hydroxy-5-methylhex-4-enoyl-CoA => 5-Methyl-3-oxo-4-hexenoyl-CoA. 3-Hydroxy-5-methylhex-4-enoyl-CoA + NAD+ <=> 5-Methyl-3-oxo-4-hexenoyl-CoA + NADH + H+ (R08094, EC 1.1.1.35). Catalysed by 3-hydroxyacyl-CoA dehydrogenase / enoyl-CoA hydratase / 3-hydroxybutyryl-CoA epimerase: PBN92_12255; 3-hydroxyacyl-CoA dehydrogenase / enoyl-CoA hydratase / 3-hydroxybutyryl-CoA epimerase / enoyl-CoA isomerase: fadB.
5-Methyl-3-oxo-4-hexenoyl-CoA => 3-Methylcrotonyl-CoA. 5-Methyl-3-oxo-4-hexenoyl-CoA + CoA <=> 3-Methylcrotonyl-CoA + Acetyl-CoA (R08095, EC 2.3.1.16). Catalysed by acetyl-CoA acyltransferase: fadA.
cis-2-Methyl-5-isopropylhexa-2,5-dienoyl-CoA => 3-Hydroxy-2,6-dimethyl-5-methylene-heptanoyl-CoA. cis-2-Methyl-5-isopropylhexa-2,5-dienoyl-CoA + H2O <=> 3-Hydroxy-2,6-dimethyl-5-methylene-heptanoyl-CoA (R06411, EC 4.2.1.17). Catalysed by 3-hydroxyacyl-CoA dehydrogenase / enoyl-CoA hydratase / 3-hydroxybutyryl-CoA epimerase: PBN92_12255; 3-hydroxyacyl-CoA dehydrogenase / enoyl-CoA hydratase / 3-hydroxybutyryl-CoA epimerase / enoyl-CoA isomerase: fadB.
trans-2-Methyl-5-isopropylhexa-2,5-dienoyl-CoA => 3-Hydroxy-2,6-dimethyl-5-methylene-heptanoyl-CoA. trans-2-Methyl-5-isopropylhexa-2,5-dienoyl-CoA + H2O <=> 3-Hydroxy-2,6-dimethyl-5-methylene-heptanoyl-CoA (R06412, EC 4.2.1.17). Catalysed by 3-hydroxyacyl-CoA dehydrogenase / enoyl-CoA hydratase / 3-hydroxybutyryl-CoA epimerase: PBN92_12255; 3-hydroxyacyl-CoA dehydrogenase / enoyl-CoA hydratase / 3-hydroxybutyryl-CoA epimerase / enoyl-CoA isomerase: fadB.
Links (R)-(+)-Citronellal and Citronellate. (R)-(+)-Citronellal + NAD+ + H2O <=> Citronellate + NADH + H+ (R08087, EC 1.2.1.-). Catalysed by citronellol/citronellal dehydrogenase: PBN92_14020; citronellol/citronellal dehydrogenase: PBN92_14045.
Citronellate => Citronellyl-CoA. Citronellate + CoA + ATP <=> Citronellyl-CoA + AMP + Diphosphate (R08088, EC 6.2.1.-). Catalysed by citronellyl-CoA synthetase: PBN92_14050.
Citronellyl-CoA => Geranoyl-CoA. Citronellyl-CoA + Acceptor <=> Geranoyl-CoA + Reduced acceptor (R08089, EC 1.3.99.-). Catalysed by citronellyl-CoA dehydrogenase: atuD (PBN92_14030).
Links (S)-(-)-Citronellal and Citronellate. (S)-(-)-Citronellal + NAD+ + H2O <=> Citronellate + NADH + H+ (R08096, EC 1.2.1.-). Catalysed by citronellol/citronellal dehydrogenase: PBN92_14020; citronellol/citronellal dehydrogenase: PBN92_14045.
Links beta-Citronellol and (R)-(+)-Citronellal. beta-Citronellol + NAD+ <=> (R)-(+)-Citronellal + NADH + H+ (R10125, EC 1.1.1.-). Catalysed by citronellol/citronellal dehydrogenase: PBN92_14020; citronellol/citronellal dehydrogenase: PBN92_14045.
Links (-)-Citronellol and (S)-(-)-Citronellal. (-)-Citronellol + NAD+ <=> (S)-(-)-Citronellal + NADH + H+ (R10126, EC 1.1.1.-). Catalysed by citronellol/citronellal dehydrogenase: PBN92_14020; citronellol/citronellal dehydrogenase: PBN92_14045.
